Organism: Neisseria sicca ATCC 29256. Proteins placed by automatic annotation (unreviewed entries).

Sub-pathway: S-methyl-5-thio-alpha-D-ribose 1-phosphate from S-methyl-5'-thioadenosine (hydrolase route)
Step 1 of 2: adenosylhomocysteine nucleosidase (EC 3.2.2.9); methylthioadenosine nucleosidase (EC 3.2.2.16). Genes: mtnN (NEISICOT_02070, C6M6B8)
  S-methyl-5'-thioadenosine + H2O = 5-(methylsulfanyl)-D-ribose + adenine [RHEA:13617]
  5'-deoxyadenosine + H2O = 5-deoxy-D-ribose + adenine [RHEA:29859]
  S-adenosyl-L-homocysteine + H2O = S-(5-deoxy-D-ribos-5-yl)-L-homocysteine + adenine [RHEA:17805]

Pathway: L-methionine biosynthesis via salvage pathway (amino-acid biosynthesis) in Neisseria sicca ATCC 29256.
